One subsystem of EMBL GEMs Chryseobacterium piperi CTM, a genome-scale metabolic model of Chryseobacterium piperi CTM: 13 reactions and 15 genes.
The model file names no subsystems; reactions are grouped by the subsystem or pathway that their identifiers have in BiGG, VMH, KEGG or MetaCyc, so a group may be only a fragment of its pathway.

1. Oxoglutarate dehydrogenase (dihydrolipoamide S-succinyltransferase), EC 2.3.1.61
   CoA + S Succinyldihydrolipoamide => Succinyl-CoA + Dihydrolipoamide  (cytosol)
   Genes: WP_034681784.1

2. Succinyl-CoA synthetase (ADP-forming), EC 6.2.1.5
   ATP + CoA + Succinate <=> ADP + Phosphate + Succinyl-CoA  (cytosol)
   Genes: WP_034682639.1 and WP_034683725.1

3. Fumarase, EC 4.2.1.2
   Fumarate + H2O <=> L-Malate  (cytosol)
   Genes: WP_034681484.1 or WP_034681485.1

4. Malate dehydrogenase, EC 1.1.1.37
   L-Malate + NAD+ <=> H+ + NADH + Oxaloacetate  (cytosol)
   Genes: WP_034687090.1

5. Citrate synthase, EC 2.3.3.3
   Acetyl-CoA + H2O + Oxaloacetate => Citrate + CoA + H+  (cytosol)
   Genes: WP_034684876.1

6. Aconitase, EC 4.2.1.3
   Citrate <=> Isocitrate  (cytosol)
   Genes: WP_034684153.1 or WP_034684155.1 or WP_034684962.1

7. Aconitase (half-reaction B, Isocitrate hydro-lyase), EC 4.2.1.3
   Cis-Aconitate + H2O <=> Isocitrate  (cytosol)
   Genes: WP_034684155.1 or WP_034684962.1

8. Isocitrate dehydrogenase (NADP), EC 1.1.1.42
   Isocitrate + NADP+ <=> 2-Oxoglutarate + CO2 + NADPH  (cytosol)
   Genes: WP_034683968.1

9. 2-Oxogluterate dehydrogenase, EC 2.3.1.61
   2-Oxoglutarate + CoA + NAD+ => CO2 + NADH + Succinyl-CoA  (cytosol)
   Genes: WP_034681784.1 and WP_034681787.1 and WP_034681877.1

10. 2 oxoglutarate decarboxylase, EC 4.1.1.71
   2-Oxoglutarate + H+ => CO2 + Succinic semialdehyde  (cytosol)
   Genes: WP_034681389.1

11. Aconitase (half-reaction A, Citrate hydro-lyase), EC 4.2.1.3
   Citrate <=> Cis-Aconitate + H2O  (cytosol)
   Genes: WP_034684155.1 or WP_034684962.1

12. Malate dehydrogenase (ubiquinone 8 as acceptor)
   L-Malate + Ubiquinone-8 => Oxaloacetate + Ubiquinol-8  (cytosol)
   Genes: WP_051887191.1

13. Malate dehydrogenase (menaquinone 8 as acceptor)
   L-Malate + Menaquinone 8 => Menaquinol 8 + Oxaloacetate  (cytosol)
   Genes: WP_051887191.1

Genes: WP_034684153.1, WP_034684155.1, WP_034684962.1, WP_034681784.1, WP_034681787.1, WP_034681877.1, WP_034684876.1, WP_034681484.1, WP_034681485.1, WP_034683968.1, WP_034687090.1, WP_051887191.1, WP_034681389.1, WP_034682639.1, WP_034683725.1

Subsystem: Citric Acid Cycle